# Cell cycle organisation > DNA replication > initiation > MCM8-9 auxiliary complex > component MCM9

Organism: Medicago truncatula
Source: MapMan bin assignment (PLAZA 5.0)

Genes assigned to this bin (1):
- Medtr2g009190

Identifier: 13.2.2.2.2
Parent bin: Cell cycle organisation > DNA replication > initiation > MCM8-9 auxiliary complex
